KDO(2)-lipid A biosynthesis in Paralcaligenes ureilyticus

Class: Glycolipid biosynthesis. Proteins placed by automatic annotation (unreviewed entries).

Other members. Genes: acpP (EDC26_10554, A0A4R3M7C2)
